Organism: Mus musculus (translated from human by orthology)
Evidence: text mining, prediction, high-throughput screens or automatic expansion of pathway diagrams; not curated as such by hand

Text-mined or predicted regulation:
Transcription factors without a cited paper, each regulates transcription of [this gene product]: Ctcf [ENCODE-proximal, PAZAR, DoRothEA confidence D]; E2f4 [ARACNe-GTEx, PAZAR, DoRothEA confidence D]; Ets1, Fos, Foxp1, Gata2, Gata3, Mitf, Stat1, Tfap2c [PAZAR, DoRothEA confidence D]; Myc [RegNetwork, TRED, DoRothEA confidence D]; Srebf1 [ReMap, DoRothEA confidence D]

Target: Psmc4
Identifier: P54775
Protein name: 26S proteasome regulatory subunit 6B